# Cellular respiration > oxidative phosphorylation > ATP synthase complex > membrane MF0 subcomplex > subunit b

Organism: Lactuca sativa
Source: MapMan bin assignment (PLAZA 5.0)

Genes assigned to this bin (3):
- Lsat_1_v5_gn_0_35060
- Lsat_1_v5_gn_1_118900
- Lsat_1_v5_gn_5_43041

Identifier: 2.4.6.1.2
Parent bin: Cellular respiration > oxidative phosphorylation > ATP synthase complex > membrane MF0 subcomplex
